One subsystem of Lelliottia_amnigena_S16_bc16_testmultiplegenomes (TheMEMOLab/SalmonMicrobialGenomeAtlas_SMGA), a genome-scale metabolic model of Lelliottia amnigena: 16 reactions and 20 genes.

1. N-Acetylneuraminate lyase, EC 4.1.3.3
   N-acetylneuraminate => N-acetyl-D-mannosamine + Pyruvate  (cytosol)
   Genes: Lelliottia_amnigena_S16_bc16__testmultiplegenomes.RAST.CDS.2952

2. N-Acetyl-D-Mannosamine Kinase, EC 2.7.1.60
   N-acetyl-D-mannosamine + ATP => N-acetyl-D-mannosamine 6-phosphate(2-) + ADP + proton  (cytosol)
   Genes: Lelliottia_amnigena_S16_bc16__testmultiplegenomes.RAST.CDS.2954

3. N-acetylmannosamine 6-phosphate epimerase, EC 5.1.3.9
   N-acetyl-D-mannosamine 6-phosphate(2-) <=> N-acetyl-D-glucosamine 6-phosphate(2-)  (cytosol)
   Genes: Lelliottia_amnigena_S16_bc16__testmultiplegenomes.RAST.CDS.3433

4. N-Acetylglucosamine-6-Phosphate Deacetylase, EC 3.5.1.25
   N-acetyl-D-glucosamine 6-phosphate(2-) + Water => Acetate + D-Glucosamine 6-phosphate  (cytosol)
   Genes: Lelliottia_amnigena_S16_bc16__testmultiplegenomes.RAST.CDS.1134

5. Glucosamine-6-Phosphate Deaminase, EC 3.5.99.6
   D-Glucosamine 6-phosphate + Water => D-Fructose 6-phosphate + Ammonium  (cytosol)
   Genes: Lelliottia_amnigena_S16_bc16__testmultiplegenomes.RAST.CDS.1132 or Lelliottia_amnigena_S16_bc16__testmultiplegenomes.RAST.CDS.1133

6. Glutamine-Fructose-6-Phosphate Transaminase, EC 2.6.1.16
   D-Fructose 6-phosphate + L-glutamine => D-Glucosamine 6-phosphate + L-glutamate  (cytosol)
   Genes: Lelliottia_amnigena_S16_bc16__testmultiplegenomes.RAST.CDS.2411

7. UDP-N-acetyl-D-glucosamine 2-epimerase (Hydrolysis), EC 3.2.1.183, 5.1.3.14, 5.1.3.7
   Water + UDP-N-acetyl-alpha-D-glucosamine(2-) <=> N-acetyl-D-mannosamine + proton + UDP  (cytosol)
   Genes: Lelliottia_amnigena_S16_bc16__testmultiplegenomes.RAST.CDS.2573 or Lelliottia_amnigena_S16_bc16__testmultiplegenomes.RAST.CDS.2572

8. N-acetylgalactosamine-6-phosphate amidohydrolase
   N-Acetyl-D-galactosamine 6-phosphate + Water => Acetate + D-galactosamine-6-phosphate  (cytosol)
   Genes: Lelliottia_amnigena_S16_bc16__testmultiplegenomes.RAST.CDS.1134

9. Galactosamine-6-phosphate deaminase
   D-galactosamine-6-phosphate + Water => Ammonium + D-Tagatose 6-phosphate  (cytosol)
   Genes: Lelliottia_amnigena_S16_bc16__testmultiplegenomes.RAST.CDS.3044

10. Hexosaminidase, EC 3.2.1.52
   N,N-diacetylchitobiose + Water <=> 2 N-acetyl-D-glucosamine  (cytosol)
   Genes: Lelliottia_amnigena_S16_bc16__testmultiplegenomes.RAST.CDS.1896 or Lelliottia_amnigena_S16_bc16__testmultiplegenomes.RAST.CDS.653

11. N-Acetylglucosamine Kinase, EC 2.7.1.59
   N-acetyl-D-glucosamine + ATP => N-acetyl-D-glucosamine 6-phosphate(2-) + ADP + proton  (cytosol)
   Genes: Lelliottia_amnigena_S16_bc16__testmultiplegenomes.RAST.CDS.637

12. UDP-N-Acetylglucosamine Diphosphorylase, EC 2.7.7.23
   N-Acetyl-D-glucosamine 1-phosphate + proton + UTP => Diphosphate + UDP-N-acetyl-alpha-D-glucosamine(2-)  (cytosol)
   Genes: (Lelliottia_amnigena_S16_bc16__testmultiplegenomes.RAST.CDS.2413 or Lelliottia_amnigena_S16_bc16__testmultiplegenomes.RAST.CDS.2412) and (Lelliottia_amnigena_S16_bc16__testmultiplegenomes.RAST.CDS.2413 or Lelliottia_amnigena_S16_bc16__testmultiplegenomes.RAST.CDS.2412)

13. UDP-N-acetylglucosamine 2-epimerase, EC 5.1.3.14
   UDP-N-acetyl-alpha-D-glucosamine(2-) <=> UDP-N-acetyl-D-mannosamine  (cytosol)
   Genes: Lelliottia_amnigena_S16_bc16__testmultiplegenomes.RAST.CDS.2573 or Lelliottia_amnigena_S16_bc16__testmultiplegenomes.RAST.CDS.2572

14. UDP-N-acetyl-D-mannosamine oxidoreductase, EC 1.1.1.336
   Water + 2 Nicotinamide adenine dinucleotide + UDP-N-acetyl-D-mannosamine => 3 proton + 2 Nicotinamide adenine dinucleotide - reduced + UDP-N-acetyl-D-mannosaminouronate  (cytosol)
   Genes: Lelliottia_amnigena_S16_bc16__testmultiplegenomes.RAST.CDS.2574

15. UDP-N-acetylglucosamine acyltransferase, EC 2.3.1.129
   (R)-3-Hydroxytetradecanoyl-[acyl-carrier protein] + UDP-N-acetyl-alpha-D-glucosamine(2-) <=> acyl carrier protein + UDP-3-O-(3-hydroxytetradecanoyl)-N-acetylglucosamine  (cytosol)
   Genes: Lelliottia_amnigena_S16_bc16__testmultiplegenomes.RAST.CDS.1585 or Lelliottia_amnigena_S16_bc16__testmultiplegenomes.RAST.CDS.669

16. UDP-N-acetylglucosamine 1-carboxyvinyltransferase (EC 2.5.1.7)
   Phosphoenolpyruvate + UDP-N-acetyl-alpha-D-glucosamine(2-) <=> hydrogenphosphate + UDP-N-acetyl-3-O-(1-carboxyvinyl)-D-glucosamine  (cytosol)
   Genes: Lelliottia_amnigena_S16_bc16__testmultiplegenomes.RAST.CDS.2993 or Lelliottia_amnigena_S16_bc16__testmultiplegenomes.RAST.CDS.2992

Subsystem: Aminosugar metabolism